Organism: Chryseolinea serpens. Proteins placed by automatic annotation (unreviewed entries).

Sub-pathway: N-formimidoyl-L-glutamate from L-histidine
Step 1 of 3: histidine ammonia-lyase (EC 4.3.1.3). Genes: SAMN04488109_4528 (A0A1M5U9I7)
  L-histidine = trans-urocanate + NH4(+) [RHEA:21232]
Step 2 of 3: urocanate hydratase (EC 4.2.1.49). Genes: SAMN04488109_5478 (A0A1M5VWM6)
  4-imidazolone-5-propanoate = trans-urocanate + H2O [RHEA:13101]
Step 3 of 3: imidazolonepropionase (EC 3.5.2.7). Genes: hutI (SAMN04488109_4372, A0A1M5TZR8)
  4-imidazolone-5-propanoate + H2O = N-formimidoyl-L-glutamate [RHEA:23660]

Pathway: L-histidine degradation into L-glutamate (amino-acid degradation) in Chryseolinea serpens.
